UDP-alpha-D-glucuronate biosynthesis in Allobosea lathyri

Class: Nucleotide-sugar biosynthesis. Proteins placed by automatic annotation (unreviewed entries).

Sub-pathway: UDP-alpha-D-glucuronate from UDP-alpha-D-glucose
Step 1 of 1: UDP-glucose 6-dehydrogenase (EC 1.1.1.22). Genes: SAMN04488115_107219 (A0A1H6BGU2), SAMN04488115_107246 (A0A1H6BJD3)
  UDP-alpha-D-glucose + 2 NAD(+) + H2O = UDP-alpha-D-glucuronate + 2 NADH + 3 H(+) [RHEA:23596]
